Tyrosine metabolism in Photobacterium leiognathi subsp mandapamensis svers11
Subsystem of AGORA2 Photobacterium leiognathi subsp mandapamensis svers11, a genome-scale metabolic model of Photobacterium leiognathi subsp mandapamensis svers11, version 2.01. It holds 5 reactions and 8 genes.
Reactions are grouped by the subsystem they have in other AGORA2 strains.

- 5-Carboxymethyl-2-hydroxymuconate <-> 5-Carboxy-2-oxohept-3-enedioate in the cytoplasm. 5 carboxymethyl 2 hydroxymuconate delta isomerase (EC 5.3.3.10), encoded by Photobacterium_leiognathi_subsp_mandapamensis_svers11__.RAST.CDS.1274.
- NAD+ + Prephenate -> 3-(4-hydroxyphenyl)pyruvate + CO2 + NADH in the cytoplasm. prephenate dehydrogenase (EC 1.3.1.12), encoded by Photobacterium_leiognathi_subsp_mandapamensis_svers11__.RAST.CDS.2079.
- 3-(4-hydroxyphenyl)pyruvate + O2 -> CO2 + homogentisate in the cytoplasm. 4-Hydroxyphenylpyruvate:Oxygen Oxidoreductase (EC 1.13.11.27), encoded by Photobacterium_leiognathi_subsp_mandapamensis_svers11__.RAST.CDS.3700.
- 2-Oxoglutarate + L-tyrosine <-> 3-(4-hydroxyphenyl)pyruvate + L-glutamate in the cytoplasm. Tyrosine Transaminase (EC 2.6.1.1, 2.6.1.5, 2.6.1.57, 2.6.1.9), encoded by Photobacterium_leiognathi_subsp_mandapamensis_svers11__.RAST.CDS.1663 or Photobacterium_leiognathi_subsp_mandapamensis_svers11__.RAST.CDS.2146 or Photobacterium_leiognathi_subsp_mandapamensis_svers11__.RAST.CDS.809 or Photobacterium_leiognathi_subsp_mandapamensis_svers11__.RAST.CDS.3215 or (unknown gene and Photobacterium_leiognathi_subsp_mandapamensis_svers11__.RAST.CDS.563).
- NADP+ + Prephenate -> 3-(4-hydroxyphenyl)pyruvate + CO2 + NADPH in the cytoplasm. PrephenateNADP+ oxidoreductase(decarboxylating) (EC 1.3.1.13), encoded by Photobacterium_leiognathi_subsp_mandapamensis_svers11__.RAST.CDS.2079.